Organism: Oryza brachyantha
Source: MapMan bin assignment (PLAZA 5.0)

Genes assigned to this bin (1):
- LOC102715978 (E3 ubiquitin-protein ligase PRT6)

MapMan bin: Protein homeostasis > ubiquitin-proteasome system > N-degron pathways > Arg/N-degron pathway > Arg/N-recognin activities > type-I-residues E3 ubiquitin ligase (PRT6)
Identifier: 19.2.1.2.2.1
Parent bin: Protein homeostasis > ubiquitin-proteasome system > N-degron pathways > Arg/N-degron pathway > Arg/N-recognin activities
